One subsystem of 1777.3 (emmamglass/ProbioticsAndWomensHealth), a genome-scale metabolic model of Mycobacterium gastri: 8 reactions and 27 genes.
The model file names no subsystems; reactions are grouped by the subsystem or pathway that their identifiers have in BiGG, VMH, KEGG or MetaCyc, so a group may be only a fragment of its pathway.
Gene identifiers with a prefix, such as gur:Gura_3828, appear to be sequence matches in KEGG and can belong to other species.

1. ATP:selenate adenylyltransferase, EC 2.7.7.4
   Selenate + ATP <-> PPi + Adenylylselenate  (cytosol)
   Genes: gur:Gura_3828 or fpla:A4U99_03100 or doe:DENOEST_2560 or spc:Sputcn32_3042 or mno:Mnod_1799 or alus:STSP2_00020 or rpe:RPE_1761 or stq:Spith_1677 or rpc:RPC_4017 or ncb:C0V82_24725 or mkn:MKAN_06510 or xax:XACM_3217 or mkn:MKAN_06515

2. Hydrogen selenide:NADP+ oxidoreductase, EC 1.8.1.-, 1.8.1.9
   Selenite + 3 NADPH + 4 H+ <-> Selenide + 3 H2O + 3 NADP  (cytosol)
   Genes: mkn:MKAN_14755 or ffa:FFWV33_10370 or mauu:NCTC10437_03774 or mkn:MKAN_00030 or myn:MyAD_13165 or nad:NCTC11293_04798 or mkn:MKAN_27165

3. Selenide,Water Dikinase, EC 2.7.9.3
   H2O + ATP + Selenide <-> Selenophosphate + Phosphate + AMP + H+  (cytosol)
   Genes: mkn:MKAN_13205

4. Selenocysteine synthase, EC 2.9.1.1
   L-Seryl-tRNA(Sec) + Selenophosphate <-> L-Selenocysteinyl-tRNA(Sec) + Phosphate + 2 H+  (cytosol)
   Genes: mkn:MKAN_13215

5. methaneselenol:NADP+ oxidoreductase, EC 1.8.1.9
   Methylselenic acid + 2 NADPH + 3 H+ <-> Methaneselenol + 2 H2O + 2 NADP  (cytosol)
   Genes: mkn:MKAN_14755 or ffa:FFWV33_10370 or mauu:NCTC10437_03774 or mkn:MKAN_00030 or myn:MyAD_13165 or nad:NCTC11293_04798 or mkn:MKAN_27165

6. O-phosphorylhomoserine phosphate-lyase (adding selenocysteine), EC 2.5.1.48
   O-Phosphorylhomoserine + Selenocysteine <-> Phosphate + Selenocystathionine  (cytosol)
   Genes: mkn:MKAN_08130

7. Selenocystathionine L-homocysteine-lyase (deaminating), EC 4.4.1.8
   Selenocystathionine + H2O <-> NH3 + Pyruvate + Selenohomocysteine  (cytosol)
   Genes: mkn:MKAN_04045 or tta:Theth_1508

8. 5-methyltetrahydropteroyltri-L-glutamate:L-selenohomocysteine Se-methyltransferase, EC 2.1.1.13, 2.1.1.14
   5-Methyltetrahydropteroyltri-L-glutamate + Selenohomocysteine <-> Tetrahydropteroyltri-L-glutamate + Selenomethionine  (cytosol)
   Genes: mkn:MKAN_02325 or mkn:MKAN_07725

Subsystem: Selenocompound metabolism